L-histidine biosynthesis in Geomonas silvestris

Class: Amino-acid biosynthesis. Proteins placed by automatic annotation (unreviewed entries).

Sub-pathway: L-histidine from 5-phospho-alpha-D-ribose 1-diphosphate
Step 1 of 9: ATP phosphoribosyltransferase (EC 2.4.2.17). Genes: hisG2 (GMST_13950, A0A6V8MGF3), hisG1 (GMST_40670, A0A6V8MPA1)
  1-(5-phospho-beta-D-ribosyl)-ATP + diphosphate = 5-phospho-alpha-D-ribose 1-diphosphate + ATP [RHEA:18473]
Step 2 of 9: phosphoribosyl-ATP diphosphatase (EC 3.6.1.31). Genes: hisE (GMST_14020, A0A6V8MGI8)
  1-(5-phospho-beta-D-ribosyl)-ATP + H2O = 1-(5-phospho-beta-D-ribosyl)-5'-AMP + diphosphate + H(+) [RHEA:22828]
Step 3 of 9: phosphoribosyl-AMP cyclohydrolase (EC 3.5.4.19); phosphoribosyl-ATP diphosphatase (EC 3.6.1.31). Genes: hisI (GMST_40660, A0A6V8MP19)
  1-(5-phospho-beta-D-ribosyl)-5'-AMP + H2O = 1-(5-phospho-beta-D-ribosyl)-5-[(5-phospho-beta-D-ribosylamino)methylideneamino]imidazole-4-carboxamide [RHEA:20049]
  1-(5-phospho-beta-D-ribosyl)-ATP + H2O = 1-(5-phospho-beta-D-ribosyl)-5'-AMP + diphosphate + H(+) [RHEA:22828]
Step 4 of 9: 1-(5-phosphoribosyl)-5-[(5-phosphoribosylamino)methylideneamino]imidazole-4-carboxamide isomerase (EC 5.3.1.16). Genes: hisA (GMST_14000, A0A6V8MGI6)
  1-(5-phospho-beta-D-ribosyl)-5-[(5-phospho-beta-D-ribosylamino)methylideneamino]imidazole-4-carboxamide = 5-[(5-phospho-1-deoxy-D-ribulos-1-ylimino)methylamino]-1-(5-phospho-beta-D-ribosyl)imidazole-4-carboxamide [RHEA:15469]
Step 5 of 9: imidazole glycerol-phosphate synthase (EC 4.3.2.10). Genes: hisF (GMST_14010, A0A6V8MGF9)
  5-[(5-phospho-1-deoxy-D-ribulos-1-ylimino)methylamino]-1-(5-phospho-beta-D-ribosyl)imidazole-4-carboxamide + L-glutamine = D-erythro-1-(imidazol-4-yl)glycerol 3-phosphate + 5-amino-1-(5-phospho-beta-D-ribosyl)imidazole-4-carboxamide + L-glutamate + H(+) [RHEA:24793]
Step 5 of 9: imidazole glycerol-phosphate synthase (EC 4.3.2.10); glutaminase (EC 3.5.1.2). Genes: hisH (GMST_13990, A0A6V8MGN0)
  5-[(5-phospho-1-deoxy-D-ribulos-1-ylimino)methylamino]-1-(5-phospho-beta-D-ribosyl)imidazole-4-carboxamide + L-glutamine = D-erythro-1-(imidazol-4-yl)glycerol 3-phosphate + 5-amino-1-(5-phospho-beta-D-ribosyl)imidazole-4-carboxamide + L-glutamate + H(+) [RHEA:24793]
  L-glutamine + H2O = L-glutamate + NH4(+) [RHEA:15889]
Step 6 of 9: imidazoleglycerol-phosphate dehydratase (EC 4.2.1.19). Genes: hisB (GMST_13980, A0A6V8MGY5)
  D-erythro-1-(imidazol-4-yl)glycerol 3-phosphate = 3-(imidazol-4-yl)-2-oxopropyl phosphate + H2O [RHEA:11040]
Step 7 of 9: histidinol-phosphate transaminase (EC 2.6.1.9). Genes: hisC (GMST_08240, A0A6V8MFP8)
  L-histidinol phosphate + 2-oxoglutarate = 3-(imidazol-4-yl)-2-oxopropyl phosphate + L-glutamate [RHEA:23744]
Step 9 of 9: histidinol dehydrogenase (EC 1.1.1.23). Genes: hisD (GMST_13970, A0A6V8MGI7)
  L-histidinol + 2 NAD(+) + H2O = L-histidine + 2 NADH + 3 H(+) [RHEA:20641]

Not placed at a step:
Member: histidine--tRNA ligase (EC 6.1.1.21). Genes: hisZ (GMST_21010, A0A6V8MIJ9)
  tRNA(His) + L-histidine + ATP = L-histidyl-tRNA(His) + AMP + diphosphate + H(+) [RHEA:17313]
